Phospholipid biosynthesis in Advenella kashmirensis WT001

Genome GCF_000219915.2 (Betaproteobacteria); 7 of 8 orthologous groups present.

- PlsC, 1-acyl-sn-glycerol-3-phosphate acyltransferase (COG0204; EC 2.3.1.51): TKWG_RS06655 (WP_014750117.1, 244 aa), TKWG_RS20175 (WP_202947743.1, 276 aa)
  a 1-acyl-sn-glycero-3-phosphate + an acyl-CoA = a 1,2-diacyl-sn-glycero-3-phosphate + CoA
- CdsA, CDP-diglyceride synthetase (COG0575; EC 2.7.7.41): TKWG_RS09425 (WP_014750615.1, 295 aa)
  a 1,2-diacyl-sn-glycero-3-phosphate + CTP + H(+) = a CDP-1,2-diacyl-sn-glycerol + diphosphate
- Cls, Phosphatidylserine/phosphatidylglycerophosphate/cardiolipin synthase (COG1502; EC 2.7.8.8): TKWG_RS05645 (WP_014749916.1, 510 aa), TKWG_RS14025 (WP_014751462.1, 484 aa), TKWG_RS20400 (WP_014752677.1, 517 aa)
  a CDP-1,2-diacyl-sn-glycerol + L-serine = a 1,2-diacyl-sn-glycero-3-phospho-L-serine + CMP + H(+)
- Psd, Phosphatidylserine decarboxylase (COG0688; EC 4.1.1.65): TKWG_RS14080 (WP_014751472.1, 227 aa)
  a 1,2-diacyl-sn-glycero-3-phospho-L-serine + H(+) = a 1,2-diacyl-sn-glycero-3-phosphoethanolamine + CO2
- PgsA, Phosphatidylglycerophosphate synthase (COG0558; EC 2.7.8.5): TKWG_RS11830 (WP_014751061.1, 190 aa)
  a CDP-1,2-diacyl-sn-glycerol + sn-glycerol 3-phosphate = a 1,2-diacyl-sn-glycero-3-phospho-(1'-sn-glycero-3'-phosphate) + CMP + H(+)
- PgpA, Phosphatidylglycerophosphatase A (COG1267; EC 3.1.3.27): TKWG_RS16275 (WP_014751891.1, 183 aa)
  a 1,2-diacyl-sn-glycero-3-phospho-(1'-sn-glycero-3'-phosphate) + H2O = a 1,2-diacyl-sn-glycero-3-phospho-(1'-sn-glycerol) + phosphate
- PgpB, Membrane-associated phospholipid phosphatase (COG0671; EC 3.1.3.27): TKWG_RS07065 (WP_148274495.1, 274 aa)
  a 1,2-diacyl-sn-glycero-3-phospho-(1'-sn-glycero-3'-phosphate) + H2O = a 1,2-diacyl-sn-glycero-3-phospho-(1'-sn-glycerol) + phosphate
Not found in this genome: PlsB (COG2937)
